23S rRNA modification in Urbifossiella limnaea ETA A1

Genome GCF_007747215.1 (Planctomycetota); 6 of 12 orthologous groups present.

- RlmK, 23S rRNA G2069 N7-methylase RlmK or C1962 C5-methylase RlmI (COG1092; EC 2.1.1.264): ETAA1_RS00235 (WP_145233252.1, 396 aa), ETAA1_RS09140 (WP_145236645.1, 390 aa)
  guanosine(2069) in 23S rRNA + S-adenosyl-L-methionine = N(2)-methylguanosine(2069) in 23S rRNA + S-adenosyl-L-homocysteine + H(+)
- RlmL, 23S rRNA G2445 N2-methylase RlmL (COG0116; EC 2.1.1.173): ETAA1_RS11990 (WP_145238126.1, 374 aa), ETAA1_RS22830 (WP_145242610.1, 372 aa)
  guanosine(2445) in 23S rRNA + S-adenosyl-L-methionine = N(2)-methylguanosine(2445) in 23S rRNA + S-adenosyl-L-homocysteine + H(+)
- RlmN, 23S rRNA A2503 and tRNA A37 adenine C2-methylase RlmN (COG0820; EC 2.1.1.192): ETAA1_RS11970 (WP_145238114.1, 374 aa)
  (1) adenosine(2503) in 23S rRNA + 2 reduced [2Fe-2S]-[ferredoxin] + 2 S-adenosyl-L-methionine = 2-methyladenosine(2503) in 23S rRNA + 5'-deoxyadenosine + L-methionine + 2 oxidized [2Fe-2S]-[ferredoxin] + S-adenosyl-L-homocysteine. (2) adenosine(37) in tRNA + 2 reduced [2Fe-2S]-[ferredoxin] + 2 S-adenosyl-L-methionine = 2-methyladenosine(37) in tRNA + 5'-deoxyadenosine + L-methionine + 2 oxidized [2Fe-2S]-[ferredoxin] + S-adenosyl-L-homocysteine
- RlhA, 23S rRNA C2501 and tRNA U34 5'-hydroxylation protein RlhA/YrrN/YrrO (COG0826): ETAA1_RS03535 (WP_145234361.1, 828 aa)
- RluA, 23S rRNA- or tRNA-specific pseudouridine synthase RluA (COG0564; EC 5.4.99.28;EC 5.4.99.29): ETAA1_RS01495 (WP_145233685.1, 320 aa), ETAA1_RS14145 (WP_145239318.1, 294 aa), ETAA1_RS15065 (WP_145239812.1, 352 aa), ETAA1_RS20385 (WP_145241712.1, 352 aa), ETAA1_RS22625 (WP_238389282.1, 233 aa), ETAA1_RS24030 (WP_145243030.1, 231 aa)
  uridine(32) in tRNA = pseudouridine(32) in tRNA; uridine(746) in 23S rRNA = pseudouridine(746) in 23S rRNA
- YhaM, 23S rRNA maturation 3'-5' exoribonuclease YhaM (COG3481): ETAA1_RS07550 (WP_145235842.1, 334 aa), ETAA1_RS27170 (WP_145243775.1, 329 aa)
Not found in this genome: RlmE (COG0293), RlmF (COG3129), RlmH (COG1576), RlmJ (COG2961), RlmM (COG2933), MrnC (COG1939)
